# Ethylene Glycol Degradation (SMP0349756)

Organism: Paraprevotella xylaniphila YIT 11841
Category: Metabolite Pathway / Metabolic
Propagated by homology from SMP0002105

## Summary
Ethylene glycol, or 1,2-ethanediol, is used to produce substances such as plastics, solvents, surfactants, explosives and cosmetics. Many of these are discarded into waste treatment and landfills. Both aerobic and anaerobic microorganisms can degrade ethylene glycol. While ethylene glycol cannot be used as a carbon source by wild-type E.coli, it can be utilized by isolated mutant strains. These strains contain two regulatory mutations: a mutation that increases propanediol oxidoreductase levels which functions to metabolize propanediol, and increased activity of Glycolaldehyde dehydrogenase to produce glycolate from glycolaldehyde.

## Compounds and other labels in the diagram
Ethylene glycol; Glycolaldehyde; Glycolic acid; Hydrogen Ion; NAD; NADH; Water